# Glycosphingolipid biosynthesis - lacto and neolacto series - Trichogramma pretiosum
KEGG pathway tpre00601
Organism: Trichogramma pretiosum (Eukaryotes > Animals > Insects > Hymenoptera)
Projected from a reference pathway through KEGG orthologs, so not all of it need apply to this organism.
Class: Metabolism > Glycan biosynthesis and metabolism

Reactions:
Lc3Cer => Lc4Cer. UDP-D-galactose + Lc3Cer <=> UDP + Lc4Cer (R06006, EC 2.4.1.86). Catalysed by beta-1,3-galactosyltransferase 1: 106655219.
Paragloboside => IV4Gala-nLc4-Cer. UDP-D-galactose + Paragloboside <=> UDP + IV4Gala-nLc4-Cer (R11375, EC 2.4.1.228). Catalysed by lactosylceramide 4-alpha-galactosyltransferase: 106649743, 106651197.
